A KEGG organism pathway
Organism: Methylomonas rapida (Prokaryotes > Bacteria > other Gammaproteobacteria > Methylomonas)
Projected from a reference pathway through KEGG orthologs, so not all of it need apply to this organism.
Only part of this genome's gene assignments is listed here.

Reactions
- Squalene <=> Diploptene (R07322, EC 5.4.99.17). Catalysed by squalene-hopene/tetraprenyl-beta-curcumene cyclase: shc (NM686_004035).
- Squalene => Diplopterol. Squalene + H2O <=> Diplopterol (R07323, EC 4.2.1.129). Catalysed by squalene-hopene/tetraprenyl-beta-curcumene cyclase: shc.

This pathway is Sesquiterpenoid and triterpenoid biosynthesis - Methylomonas rapida.
KEGG pathway mrp00909
Class: Metabolism > Metabolism of terpenoids and polyketides
